C4 photosynthetic carbon assimilation cycle, PEPCK type

Organism: Musa balbisiana
Source: MbalbisianaCyc enzyme list, placed on PMN pathways by enzyme name (computationally predicted pathway/genome database)

Identifier: PWY-7117
Synonyms: C4 photosynthesis, PEPCK type
Pathway class: Photosynthesis
Expected taxonomic range: Magnoliopsida; Poaceae
Expected taxonomic range: Poaceae
References: PMID 17337522, 8215437, 20188622

Summary (from the reference record of this pathway):
RUBISCO (ribulose bisphosphate carboxylase/oxygenase) has both carboxylase (photosynthetic CO2 fixation) and oxygenase (photorespiration) activities. The carboxylase activity requires high CO2/O2 ratio to fix CO2, whereas the oxygenase activity acts at a decreased CO2/O2 ratio. At the time when RUBISCO first evolved, atmospheric CO2 concentration was very high and favored its carboxylase activity. However, later in evolution, atmospheric O2 began to rise and RUBISCO's oxygenase activity increased while carboxylase activity decreased. At current CO2 levels, photorespiration can reduce photosynthesis by more than 40%. C4 plants have evolved to respond to lowered CO2 level. The C4 photosynthetic carbon assimilation cycle depends on a specific Kranz anatomy to transport CO2 from the mesophyll cells to bundle sheath cells via C4 acids. Once inside the bundle sheath cells, CO2 is released from the C4 acids and thus generates a much higher concentration of CO2 to achieve a suppression of photorespiration and maximization of photosynthesis. There are at least three variations of the C4 photosynthetic carbon assimilation cycle in plants, namely the NADP-ME, NAD-ME, or PEPCK type. The major difference between the NADP- and NAD-ME types is the cosubstrate (NADP v.s. NAD) used by the malic enzyme that releases CO2 from malate. The PEPCK type employs a phosphoenolpyruvate carboxykinase to release CO2 from the C4 acid oxaloacetate (OAA). Depicted here is the PEPCK (phosphoenolpyruvate carboxykinase) variant. Note that the pathway spans two cell types, mesophyll and bundle sheath. The initial CO2 fixation occurs in the mesophyll cells in the form of OAA which is subsequently converted to aspartate. Aspartate enters the bundle sheath cells and is converted to back to OAA. Inside the bundle sheathe cells CO2 is released from OAA by PEPCK. Pyruvate reenters the mesophyll cells and replenishes phosphoenolpyruvate. While not all OAAs initially formed in the mesophyll cells following carbon fixation are converted to aspartate. Some are converted to malate. Malate enters the bundle sheath cells and releases CO2 by a malic enzyme, similar to the NAD-ME C4 pathway. The major reason for a NAD-ME portion of C4 pathway in the PEPCK type is to provide NADH in the bundle sheath cells [PMID 20188622]. NADH can be used for the production of ATP that is required to drive the PEPCK reaction.

Reactions in order:
1. pyruvate + L-glutamate <=> L-alanine + 2-oxoglutarate (EC 2.6.1.2; ALANINE-AMINOTRANSFERASE-RXN)
   no enzyme is linked to this step in the database
   follows step 3
2. L-alanine => L-alanine [out] (TRANS-RXN-399)
   no enzyme is linked to this step in the database
3. 2-oxoglutarate + L-alanine <=> L-glutamate + pyruvate (EC 2.6.1.2; RXN-13698)
   no enzyme is linked to this step in the database
   follows step 1
4. pyruvate + phosphate + ATP <=> H+ + phosphoenolpyruvate + AMP + diphosphate (EC 2.7.9.1; PYRUVATEORTHOPHOSPHATE-DIKINASE-RXN)
   enzyme: pyruvate phosphate dikinase, encoded by ITC1587_BCHR5_G14585, ITC1587_BCHR3_G07738, ITC1587_BCHR2_G03269
5. phosphoenolpyruvate => phosphoenolpyruvate [out] (TRANS-RXN-400)
   no enzyme is linked to this step in the database
6. phosphoenolpyruvate + hydrogen carbonate => phosphate + oxaloacetate (EC 4.1.1.31; PEPCARBOX-RXN)
   enzyme: phosphoenolpyruvate carboxylase, encoded by ITC1587_BCHR10_G31124, ITC1587_BCHR6_G16077, ITC1587_BCHR6_G17607, ITC1587_BCHR4_G09086, ITC1587_BCHR1_G01818, ITC1587_BCHR9_G25599
   follows step 4
7. oxaloacetate + L-glutamate <=> L-aspartate + 2-oxoglutarate (EC 2.6.1.1; ASPAMINOTRANS-RXN)
   enzyme: aspartate transaminase, encoded by ITC1587_BCHR5_G14449, ITC1587_BCHR6_G16093, ITC1587_BCHR3_G06269, ITC1587_BCHR4_G09097, ITC1587_BCHR6_G17925, ITC1587_BCHR7_G21257, ITC1587_BCHR1_G01663, ITC1587_BCHR5_G12891, ITC1587_BCHR5_G13319
   follows step 9
8. L-aspartate => L-aspartate [out] (TRANS-RXN-373)
   no enzyme is linked to this step in the database
9. L-aspartate + 2-oxoglutarate <=> L-glutamate + oxaloacetate (EC 2.6.1.1; RXN-13697)
   no enzyme is linked to this step in the database
   follows step 7
10. H+ + NADPH + oxaloacetate <=> (S)-malate + NADP+ (EC 1.1.1.82; MALATE-DEHYDROGENASE-NADP+-RXN)
   enzyme: malate dehydrogenase (NADP), encoded by ITC1587_BCHR10_G28987, ITC1587_BCHR10_G30774, ITC1587_BCHRUN_RANDOM_G35638, ITC1587_BCHR7_G19819, ITC1587_BCHR3_G08301, ITC1587_BCHRUN_RANDOM_G37955, ITC1587_BCHRUN_RANDOM_G38015
   follows step 6
11. (S)-malate => (S)-malate [out] (TRANS-RXN-374)
   no enzyme is linked to this step in the database
12. (S)-malate + NADP+ => pyruvate + CO2 + NADPH (EC 1.1.1.40; MALIC-NADP-RXN)
   enzyme: malate dehydrogenase, encoded by ITC1587_BCHR10_G28987, ITC1587_BCHR5_G14207, ITC1587_BCHR6_G15012, ITC1587_BCHR10_G30774, ITC1587_BCHR10_G31153, ITC1587_BCHRUN_RANDOM_G35638, ITC1587_BCHRUN_RANDOM_G36402, ITC1587_BCHR7_G19819, ITC1587_BCHR3_G08301, ITC1587_BCHR4_G08503, ITC1587_BCHRUN_RANDOM_G37955, ITC1587_BCHR4_G09142, ITC1587_BCHR7_G19164, ITC1587_BCHR4_G10674, ITC1587_BCHR7_G19601, ITC1587_BCHR5_G11825, ITC1587_BCHR5_G11997, ITC1587_BCHR5_G12862
   follows step 10
13. oxaloacetate + ATP <=> CO2 + phosphoenolpyruvate + ADP (EC 4.1.1.49; PEPCARBOXYKIN-RXN)
   enzyme: phosphoenolpyruvate carboxykinase (ATP), encoded by ITC1587_BCHRUN_RANDOM_G39561, ITC1587_BCHR4_G10576, ITC1587_BCHR4_G10671, ITC1587_BCHR4_G10686, ITC1587_BCHR8_G23645, ITC1587_BCHR5_G11961, ITC1587_BCHR5_G11999
   follows step 9, 6
14. CO2 + H2O <=> hydrogen carbonate + H+ (EC 4.2.1.1; RXN0-5224)
   enzyme: carbonic anhydrase, encoded by ITC1587_BCHR2_G03725, ITC1587_BCHR9_G26329, ITC1587_BCHR2_G04913, ITC1587_BCHR10_G30302, ITC1587_BCHR3_G05791, ITC1587_BCHR3_G08249, ITC1587_BCHR6_G17663, ITC1587_BCHR7_G21405, ITC1587_BCHR4_G09745, ITC1587_BCHR8_G22738, ITC1587_BCHR1_G01237, ITC1587_BCHR5_G12149, ITC1587_BCHR5_G12168, ITC1587_BCHR9_G25640, ITC1587_BCHR2_G03209, ITC1587_BCHR5_G13063
   follows step 12

Genes (60): ITC1587_BCHR5_G14585, ITC1587_BCHR3_G07738, ITC1587_BCHR2_G03269, ITC1587_BCHR10_G31124, ITC1587_BCHR6_G16077, ITC1587_BCHR6_G17607, ITC1587_BCHR4_G09086, ITC1587_BCHR1_G01818, ITC1587_BCHR9_G25599, ITC1587_BCHR5_G14449, ITC1587_BCHR6_G16093, ITC1587_BCHR3_G06269, ITC1587_BCHR4_G09097, ITC1587_BCHR6_G17925, ITC1587_BCHR7_G21257, ITC1587_BCHR1_G01663, ITC1587_BCHR5_G12891, ITC1587_BCHR5_G13319, ITC1587_BCHR10_G28987, ITC1587_BCHR10_G30774, ITC1587_BCHRUN_RANDOM_G35638, ITC1587_BCHR7_G19819, ITC1587_BCHR3_G08301, ITC1587_BCHRUN_RANDOM_G37955, ITC1587_BCHRUN_RANDOM_G38015, ITC1587_BCHR5_G14207, ITC1587_BCHR6_G15012, ITC1587_BCHR10_G31153, ITC1587_BCHRUN_RANDOM_G36402, ITC1587_BCHR4_G08503, ITC1587_BCHR4_G09142, ITC1587_BCHR7_G19164, ITC1587_BCHR4_G10674, ITC1587_BCHR7_G19601, ITC1587_BCHR5_G11825, ITC1587_BCHR5_G11997, ITC1587_BCHR5_G12862, ITC1587_BCHRUN_RANDOM_G39561, ITC1587_BCHR4_G10576, ITC1587_BCHR4_G10671, ITC1587_BCHR4_G10686, ITC1587_BCHR8_G23645, ITC1587_BCHR5_G11961, ITC1587_BCHR5_G11999, ITC1587_BCHR2_G03725, ITC1587_BCHR9_G26329, ITC1587_BCHR2_G04913, ITC1587_BCHR10_G30302, ITC1587_BCHR3_G05791, ITC1587_BCHR3_G08249, ITC1587_BCHR6_G17663, ITC1587_BCHR7_G21405, ITC1587_BCHR4_G09745, ITC1587_BCHR8_G22738, ITC1587_BCHR1_G01237, ITC1587_BCHR5_G12149, ITC1587_BCHR5_G12168, ITC1587_BCHR9_G25640, ITC1587_BCHR2_G03209, ITC1587_BCHR5_G13063
